Arginine biosynthesis - Anaplasma ovis
KEGG pathway aoh00220
Organism: Anaplasma ovis (Prokaryotes > Bacteria > Alphaproteobacteria > Anaplasma)
Projected from a reference pathway through KEGG orthologs, so not all of it need apply to this organism.
Class: Metabolism > Amino acid metabolism

Ornithine-ammonia cycle (module M00978, partly present):
1. Ammonia => L-Glutamine. ATP + L-Glutamate + Ammonia <=> ADP + Orthophosphate + L-Glutamine (R00253, EC 6.3.1.2). Catalysed by glutamine synthetase: glnA (AOV_00640), glnA (AOV_05055).
2. L-Glutamine => Carbamoyl phosphate. 2 ATP + L-Glutamine + HCO3- + H2O <=> 2 ADP + Orthophosphate + L-Glutamate + Carbamoyl phosphate (R00575, EC 6.3.5.5). Catalysed by carbamoyl-phosphate synthase large subunit: carB (AOV_03450); carbamoyl-phosphate synthase small subunit: AOV_02870.
3. Carbamoyl phosphate => L-Citrulline. Carbamoyl phosphate + L-Ornithine <=> Orthophosphate + L-Citrulline (R01398, EC 2.1.3.3). Catalysed by ornithine carbamoyltransferase: AOV_05005.
4. L-Citrulline => N-(L-Arginino)succinate. Reaction R01954. No gene is listed for this step.
5. N-(L-Arginino)succinate => L-Arginine. Reaction R01086. No gene is listed for this step.
6. L-Arginine => CO2 + Ammonia. Reaction R13308. No gene is listed for this step.

Further reactions:
- N-Acetyl-L-glutamate => N-Acetyl-L-glutamate 5-phosphate. ATP + N-Acetyl-L-glutamate <=> ADP + N-Acetyl-L-glutamate 5-phosphate (R02649, EC 2.7.2.8). Catalysed by acetylglutamate kinase: AOV_02700.
- N-Acetyl-L-glutamate 5-semialdehyde => N-Acetylornithine. N-Acetylornithine + 2-Oxoglutarate <=> N-Acetyl-L-glutamate 5-semialdehyde + L-Glutamate (R02283, EC 2.6.1.11). Catalysed by acetylornithine/N-succinyldiaminopimelate aminotransferase: argD (AOV_01060).
- L-Glutamate <=> Ammonia. L-Glutamate + NAD+ + H2O <=> 2-Oxoglutarate + Ammonia + NADH + H+ (R00243, EC 1.4.1.2). Catalysed by glutamate dehydrogenase: AOV_01615.
- L-Glutamine => Ammonia. L-Glutamine + H2O <=> L-Glutamate + Ammonia (R00256, EC 3.5.1.2, 6.3.5.5). Catalysed by carbamoyl-phosphate synthase large subunit: carB; carbamoyl-phosphate synthase small subunit: AOV_02870; phosphoribosylformylglycinamidine synthase subunit PurQ / glutaminase: AOV_03555.
- 2-Oxoglutarate => L-Glutamate. L-Aspartate + 2-Oxoglutarate <=> Oxaloacetate + L-Glutamate (R00355, EC 2.6.1.1). Catalysed by aspartate aminotransferase: aatA (AOV_01760).
